Pathway: Folate biosynthesis - Actinomyces slackii
KEGG pathway asla00790
Organism: Actinomyces slackii (Prokaryotes > Bacteria > Actinomycetota > Actinomyces)
Projected from a reference pathway through KEGG orthologs, so not all of it need apply to this organism.
Class: Metabolism > Metabolism of cofactors and vitamins

Tetrahydrofolate biosynthesis, GTP => THF (module M00126, partly present)
(1) GTP => Formamidopyrimidine nucleoside triphosphate. GTP + H2O <=> Formamidopyrimidine nucleoside triphosphate (R00428, EC 3.5.4.16). Catalysed by GTP cyclohydrolase IA: folE (NCTC11923_00998).
(2) Formamidopyrimidine nucleoside triphosphate => 2,5-Diaminopyrimidine nucleoside triphosphate. Formamidopyrimidine nucleoside triphosphate + H2O <=> 2,5-Diaminopyrimidine nucleoside triphosphate + Formate (R05046, EC 3.5.4.16). Catalysed by GTP cyclohydrolase IA: folE.
(3) 2,5-Diaminopyrimidine nucleoside triphosphate <=> 2,5-Diamino-6-(5'-triphosphoryl-3',4'-trihydroxy-2'-oxopentyl)-amino-4-oxopyrimidine (R05048, EC 3.5.4.16). Catalysed by GTP cyclohydrolase IA: folE.
(4) 2,5-Diamino-6-(5'-triphosphoryl-3',4'-trihydroxy-2'-oxopentyl)-amino-4-oxopyrimidine => 7,8-Dihydroneopterin 3'-triphosphate. 7,8-Dihydroneopterin 3'-triphosphate + H2O <=> 2,5-Diamino-6-(5'-triphosphoryl-3',4'-trihydroxy-2'-oxopentyl)-amino-4-oxopyrimidine (R04639, EC 3.5.4.16). Catalysed by GTP cyclohydrolase IA: folE.
(5) 7,8-Dihydroneopterin 3'-triphosphate => Dihydroneopterin phosphate. Reaction R04638. No gene is listed for this step.
(6) Dihydroneopterin phosphate => 7,8-Dihydroneopterin. Reaction R04621. No gene is listed for this step.
(7) 7,8-Dihydroneopterin => 6-(Hydroxymethyl)-7,8-dihydropterin. 7,8-Dihydroneopterin <=> Glycolaldehyde + 6-(Hydroxymethyl)-7,8-dihydropterin (R03504, EC 4.1.2.25). Catalysed by dihydroneopterin aldolase / 2-amino-4-hydroxy-6-hydroxymethyldihydropteridine diphosphokinase: folB (NCTC11923_01005).
(8) 6-(Hydroxymethyl)-7,8-dihydropterin => 6-Hydroxymethyl-7,8-dihydropterin diphosphate. ATP + 6-(Hydroxymethyl)-7,8-dihydropterin <=> AMP + 6-Hydroxymethyl-7,8-dihydropterin diphosphate (R03503, EC 2.7.6.3). Catalysed by dihydroneopterin aldolase / 2-amino-4-hydroxy-6-hydroxymethyldihydropteridine diphosphokinase: folB.
(9) From the product of step 7: 6-(Hydroxymethyl)-7,8-dihydropterin => Dihydropteroate. 6-(Hydroxymethyl)-7,8-dihydropterin + 4-Aminobenzoate <=> Dihydropteroate + H2O (R03066, EC 2.5.1.15). Catalysed by dihydropteroate synthase: folP1 (NCTC11923_01004).
(10) From the product of step 8: 6-Hydroxymethyl-7,8-dihydropterin diphosphate => Dihydropteroate. 6-Hydroxymethyl-7,8-dihydropterin diphosphate + 4-Aminobenzoate <=> Diphosphate + Dihydropteroate (R03067, EC 2.5.1.15). Catalysed by dihydropteroate synthase: folP1.
(11) Dihydropteroate => Dihydrofolate. ATP + Dihydropteroate + L-Glutamate <=> ADP + Orthophosphate + Dihydrofolate (R02237, EC 6.3.2.12, 6.3.2.17). Catalysed by dihydrofolate synthase / folylpolyglutamate synthase: fgs (NCTC11923_02320).
(12) Dihydrofolate <=> Tetrahydrofolate. Tetrahydrofolate + NAD+ <=> Dihydrofolate + NADH + H+ (R00936, EC 1.5.1.3). Catalysed by dihydrofolate reductase: folA (NCTC11923_01284). Alternatively: Tetrahydrofolate + NADP+ <=> Dihydrofolate + NADPH + H+ (R00939, EC 1.5.1.3). Catalysed by dihydrofolate reductase: folA.

Molybdenum cofactor biosynthesis, GTP => molybdenum cofactor (module M00880, partly present)
(1) GTP => (8S)-3',8-Cyclo-7,8-dihydroguanosine 5'-triphosphate. GTP + S-Adenosyl-L-methionine + Reduced acceptor <=> (8S)-3',8-Cyclo-7,8-dihydroguanosine 5'-triphosphate + 5'-Deoxyadenosine + L-Methionine + Acceptor (R09394, EC 4.1.99.22). Catalysed by GTP 3',8-cyclase: moaA_2 (NCTC11923_02475).
(2) (8S)-3',8-Cyclo-7,8-dihydroguanosine 5'-triphosphate => Precursor Z. (8S)-3',8-Cyclo-7,8-dihydroguanosine 5'-triphosphate + H2O <=> Precursor Z + Diphosphate (R11372, EC 4.6.1.17). Catalysed by cyclic pyranopterin monophosphate synthase: moaC (NCTC11923_02479).
(3) Precursor Z => Molybdopterin. Precursor Z + 2 Thiocarboxy-[sulfur-carrier protein] <=> Molybdopterin + 2 Sulfur-carrier protein (R09395, EC 2.8.1.12). Catalysed by molybdopterin synthase catalytic subunit: moaE (NCTC11923_02477).
(4) Molybdopterin => Adenylated molybdopterin. Reaction R09726. No gene is listed for this step.
(5) Adenylated molybdopterin => Molybdoenzyme molybdenum cofactor. Adenylated molybdopterin + Molybdate <=> Molybdoenzyme molybdenum cofactor + AMP + H2O (R09735, EC 2.10.1.1). Catalysed by molybdopterin molybdotransferase: moeA_1 (NCTC11923_00878), moeA_2 (NCTC11923_02478).

Further reactions
  GTP => 2,5-Diamino-6-(5-phospho-D-ribosylamino)pyrimidin-4(3H)-one. GTP + 4 H2O <=> Formate + 2,5-Diamino-6-(5-phospho-D-ribosylamino)pyrimidin-4(3H)-one + 2 Orthophosphate (R00425, EC 3.5.4.25). Catalysed by 3,4-dihydroxy 2-butanone 4-phosphate synthase / GTP cyclohydrolase II: ribBA (NCTC11923_00307).
  Dihydrofolate <=> Folate. Dihydrofolate + NAD+ <=> Folate + NADH + H+ (R02235, EC 1.5.1.3). Catalysed by dihydrofolate reductase: folA.
  Folate => Tetrahydrofolate. Tetrahydrofolate + 2 NAD+ <=> Folate + 2 NADH + 2 H+ (R00937, EC 1.5.1.3). Catalysed by dihydrofolate reductase: folA.
  Tetrahydrofolate <=> THF-L-glutamate. ATP + Tetrahydrofolate + L-Glutamate <=> ADP + Orthophosphate + THF-L-glutamate (R00942, EC 6.3.2.17). Catalysed by dihydrofolate synthase / folylpolyglutamate synthase: fgs.
  Folate => Tetrahydrofolate. Tetrahydrofolate + 2 NADP+ <=> Folate + 2 NADPH + 2 H+ (R00940, EC 1.5.1.3). Catalysed by dihydrofolate reductase: folA.
  Dihydrofolate <=> Folate. Dihydrofolate + NADP+ <=> Folate + NADPH + H+ (R02236, EC 1.5.1.3). Catalysed by dihydrofolate reductase: folA.
  7,8-Dihydrobiopterin => Tetrahydrobiopterin. Tetrahydrobiopterin + NADP+ <=> 7,8-Dihydrobiopterin + NADPH + H+ (R11765, EC 1.5.1.3). Catalysed by dihydrofolate reductase: folA.
  Chorismate => 4-Amino-4-deoxychorismate. Chorismate + L-Glutamine <=> 4-Amino-4-deoxychorismate + L-Glutamate (R01716, EC 2.6.1.85). Catalysed by para-aminobenzoate synthetase: pabB (NCTC11923_02452).
  THF-polyglutamate <=> THF-polyglutamate. ATP + THF-polyglutamate(n) + L-Glutamate <=> ADP + Orthophosphate + THF-polyglutamate(n+1) (R04241, EC 6.3.2.17). Catalysed by dihydrofolate synthase / folylpolyglutamate synthase: fgs.
